# Protein biosynthesis > organelle machinery > mitochondrial ribosome

Organism: Salvia bowleyana
Source: MapMan bin assignment (PLAZA 5.0)

Protein biosynthesis > organelle machinery > mitochondrial ribosome > large ribosomal subunit proteome (40):
SalBow1G1604, SalBow1G2953, SalBow1G3504, SalBow1G4210, SalBow1G5070, SalBow1G5399, SalBow1G6425, SalBow2G1273, SalBow2G1326, SalBow3G0779, SalBow3G1888, SalBow3G4134, SalBow3G4155, SalBow4G0422, SalBow4G0817, SalBow4G0983, SalBow4G1199, SalBow4G3080, SalBow5G1795, SalBow5G4275, SalBow5G5593, SalBow6G0262, SalBow6G0603, SalBow6G1513, SalBow6G3487,
SalBow6G4597, SalBow6G4805, SalBow6G5031, SalBow7G1898, SalBow7G1927, SalBow7G2519, SalBow7G3040, SalBow7G4829, SalBow8G0476, SalBow8G2239, SalBow8G2454, SalBow8G2642, SalBow8G3047, SalBow8G3377, SalBow8G3772

Protein biosynthesis > organelle machinery > mitochondrial ribosome > small ribosomal subunit proteome (23):
- SalBow1G1736
- SalBow1G3109
- SalBow1G4067
- SalBow1G4565
- SalBow1G5096
- SalBow1G5351
- SalBow1G6303
- SalBow1G6418
- SalBow1G6521
- SalBow1G6627
- SalBow1G6742
- SalBow1G7753
- SalBow1G7817
- SalBow4G0349
- SalBow4G0670
- SalBow4G2736
- SalBow4G2740
- SalBow5G0061
- SalBow6G0192
- SalBow6G1756
- SalBow6G3913
- SalBow6G6295
- SalBow8G2603

Protein biosynthesis > organelle machinery > mitochondrial ribosome > mitochondrial ribosome-associated proteins (5):
SalBow7G4556 SalBow6G2571 SalBow6G5828 SalBow7G1667 SalBow6G4165

Identifier: 17.7.1
Parent bin: Protein biosynthesis > organelle machinery
Child terms with annotated genes: Protein biosynthesis > organelle machinery > mitochondrial ribosome > large ribosomal subunit proteome (40); Protein biosynthesis > organelle machinery > mitochondrial ribosome > small ribosomal subunit proteome (23); Protein biosynthesis > organelle machinery > mitochondrial ribosome > mitochondrial ribosome-associated proteins (5)
